Phosphatidylglycerol biosynthesis in Trypanosoma cruzi marinkellei

Class: Phospholipid metabolism. Proteins placed by automatic annotation (unreviewed entries).

Sub-pathway: phosphatidylglycerol from CDP-diacylglycerol
Step 1 of 2: CDP-diacylglycerol--glycerol-3-phosphate 1-phosphatidyltransferase (EC 2.7.8.5). Genes: MOQ_002240 (K2NHI8)
  a CDP-1,2-diacyl-sn-glycerol + sn-glycerol 3-phosphate = a 1,2-diacyl-sn-glycero-3-phospho-(1'-sn-glycero-3'-phosphate) + CMP + H(+) [RHEA:12593]
